A KEGG organism pathway
Organism: Nelumbo nucifera (sacred lotus) (Eukaryotes > Plants > Eudicots > Lotus family)
Genes are placed on KEGG's reference pathway by orthology. The organism may not use every step.

## Genes
  104589590: casein kinase II subunit beta-2-like [K03115]
  104592672: putative casein kinase II subunit beta-4 [K03115]
  104606389: casein kinase II subunit beta-1-like [K03115]
  104609835: casein kinase II subunit beta-1 [K03115]
  104607978: casein kinase II subunit alpha-2 [K03097; EC 2.7.11.1]
  104608115: casein kinase II subunit alpha-like [K03097; EC 2.7.11.1]
  104611631: casein kinase II subunit alpha-like [K03097; EC 2.7.11.1]
  104611648: casein kinase II subunit alpha-2 [K03097; EC 2.7.11.1]
  104595675: nucleolar protein 6 [K14544]
  104587020: myb-like protein X [K14545]
  104601625: putative ribosomal RNA-processing protein 7 homolog
  104590897: WD repeat-containing protein 43 [K14546]
  104595338: WD repeat-containing protein 43 [K14546]
  104609684: U3 small nucleolar RNA-associated protein 4 homolog [K14548]
  104592751: protein SLOW WALKER 1-like [K14549]
  104606970: protein SLOW WALKER 1-like [K14549]
  104610471: uncharacterized protein At3g06530 [K14550]
  104610969: WD repeat-containing protein 75 [K14552]
  104609476: U3 small nucleolar RNA-associated protein 18 homolog [K14553]
  104601656: WD repeat-containing protein 36 [K14554]
  TOZ (104585639): transducin beta-like protein 3 [K14555]
  104604572: WD repeat-containing protein 3 [K14556]
  104612760: U3 small nucleolar RNA-associated protein 6 homolog [K14557]
  PWP2 (104592361): periodic tryptophan protein 2 homolog [K14558]
  104591418: U3 small nucleolar ribonucleoprotein protein MPP10 [K14559]
  104597866: U3 small nucleolar ribonucleoprotein protein IMP3-like [K14560]
  104600026: U3 small nucleolar ribonucleoprotein protein IMP3-like [K14560]
  IMP4 (104608858): U3 small nucleolar ribonucleoprotein protein IMP4 [K14561]
  104596020: probable mediator of RNA polymerase II transcription subunit 36b [K14563; EC 2.1.1.-]
  104610635: probable mediator of RNA polymerase II transcription subunit 36b [K14563; EC 2.1.1.-]
  104591672: nucleolar protein 56-like [K14564]
  104592928: nucleolar protein 56-like [K14564]
  104586063: probable nucleolar protein 5-2 [K14565]
  104587607: probable nucleolar protein 5-1 [K14565]
  104597067: NHP2-like protein 1 [K12845]
  104601142: NHP2-like protein 1 [K12845]
  104609065: H/ACA ribonucleoprotein complex subunit 4 [K11131; EC 5.4.99.-]
  104597811: H/ACA ribonucleoprotein complex subunit 2-like protein [K11129]
  104600514: H/ACA ribonucleoprotein complex subunit 2-like protein [K11129]
  104597679: putative H/ACA ribonucleoprotein complex subunit 1-like protein 1 [K11128]
  NOP10 (104600895): H/ACA ribonucleoprotein complex subunit 3-like protein [K11130]
  104606308: rRNA-processing protein FCF1 homolog [K14566]
  104598929: uncharacterized protein C57A7.06 [K14567]
  104600899: ribosomal RNA small subunit methyltransferase nep-1 [K14568; EC 2.1.1.260]
  104586559: ribosome biogenesis protein BMS1 homolog [K14569]
  104592025: RNA cytidine acetyltransferase 2-like [K14521; EC 2.3.1.-]
  104609053: probable RNA 3'-terminal phosphate cyclase-like protein [K11108]
  POP1 (104613045): ribonucleases P/MRP protein subunit POP1 [K01164; EC 3.1.26.5]
  POP4 (104594773): uncharacterized LOC104594773 [K03538; EC 3.1.26.5]
  EMB1687 (104605236): probable ribonuclease P/MRP protein subunit POP5 [K03537; EC 3.1.26.5]
  GAF1 (104587362): uncharacterized LOC104587362 [K03539; EC 3.1.26.5]
  104588125: small RNA degrading nuclease 1-like [K14570; EC 3.1.-.-]
  104606737: small RNA degrading nuclease 5 [K14570; EC 3.1.-.-]
  104607051: small RNA degrading nuclease 1-like [K14570; EC 3.1.-.-]
  104608096: oligoribonuclease [K13288; EC 3.1.-.-]
  104587998: 5'-3' exoribonuclease 3-like [K12619; EC 3.1.13.-]
  104587517: nucleolar GTP-binding protein 1-like [K06943]
  104596848: nucleolar GTP-binding protein 1-like [K06943]
  PDE318 (104609884): nucleolar GTP-binding protein 1 [K06943]
  ATNUG2 (104587156): nuclear/nucleolar GTPase 2 [K14537]
  104602176: guanine nucleotide-binding protein-like NSN1 [K14538]
  104609608: guanine nucleotide-binding protein-like NSN1 [K14538]
  CDC48C (104593610): cell division control protein 48 homolog [K14571]

Name of this pathway: Ribosome biogenesis in eukaryotes - Nelumbo nucifera (sacred lotus)
KEGG pathway nnu03008
Class: Genetic Information Processing > Translation

Ribosomes are the cellular factories responsible for making proteins. In eukaryotes, ribosome biogenesis involves the production and correct assembly of four rRNAs and about 80 ribosomal proteins. It requires hundreds of factors not present in the mature particle. In the absence of these proteins, ribosome biogenesis is stalled and cell growth is terminated even under optimal growth conditions. The primary pre-rRNA transcript is assembled into the 90S pre-ribosome, which contains both 40S and 60S assembly factors. Within this complex, the pre-rRNA is cleaved. pre-60S ribosomes are subjected to several sequential processing steps in the nucleoplasm involving numerous assembly intermediates before it is exported to the cytoplasm and matured into the 60S ribosomal subunit. The pre-40S ribosome is matured to the small ribosomal subunit in the cytoplasm by cleavage.
